Lysine degradation - Gaoshiqia hydrogeniformans
KEGG pathway ghy00310
Organism: Gaoshiqia hydrogeniformans (Prokaryotes > Bacteria > Bacteroidota > Gaoshiqia)
The steps and any description are KEGG's general ones. This genome's genes are matched to them by orthology.
Only part of this genome's gene assignments is listed here.
Class: Metabolism > Amino acid metabolism

Reactions:
  Enzyme N6-(dihydrolipoyl)lysine => Enzyme N6-(lipoyl)lysine. Enzyme N6-(dihydrolipoyl)lysine + NAD+ <=> Enzyme N6-(lipoyl)lysine + NADH + H+ (R07618, EC 1.8.1.4). Catalysed by dihydrolipoyl dehydrogenase: lpdA (ACOIT5_03945), lpdA (ACOIT5_11450).
